Clusters of the STRING functional association network
Organism: Corchorus capsularis
Each line gives the genes, then the name.

CCACVL1_20461, CCACVL1_20057, CCACVL1_17629, CCACVL1_16227, CCACVL1_10119, CCACVL1_10016, CCACVL1_09873, CCACVL1_08202, CCACVL1_08006, CCACVL1_07841, CCACVL1_04598, CCACVL1_03935, CCACVL1_02520 -> Lysine biosynthesis, and AIG1 family
CCACVL1_20461, CCACVL1_10119, CCACVL1_08202, CCACVL1_08006, CCACVL1_07841 -> Aspartate kinase activity
CCACVL1_30143, CCACVL1_21982, CCACVL1_17651, CCACVL1_17348, CCACVL1_13027, CCACVL1_12089, CCACVL1_08131, CCACVL1_05502, CCACVL1_04021, CCACVL1_02498, CCACVL1_02123 -> Brix domain, and Preribosome, large subunit precursor
CCACVL1_20057, CCACVL1_17629, CCACVL1_16227, CCACVL1_10016, CCACVL1_02520 -> LL-diaminopimelate aminotransferase/aminotransferase ALD1, and Carbamoyl-phosphate synthase, large subunit
CCACVL1_29061, CCACVL1_29060, CCACVL1_26775, CCACVL1_25638, CCACVL1_14058, CCACVL1_11955, CCACVL1_10846 -> Asparaginase activity, and L-asparagine metabolic process
CCACVL1_25816, CCACVL1_21798, CCACVL1_17895, CCACVL1_10578, CCACVL1_08651, CCACVL1_08124, CCACVL1_03975 -> Mixed, incl. Pantothenate metabolic process, and Hydantoinase/oxoprolinase
CCACVL1_30143, CCACVL1_17348, CCACVL1_13027, CCACVL1_12089, CCACVL1_04021, CCACVL1_02123 -> Mixed, incl. Brix domain, and NLE (NUC135) domain
CCACVL1_30902, CCACVL1_30343, CCACVL1_30370, CCACVL1_30163, CCACVL1_28648, CCACVL1_28348, CCACVL1_27255, CCACVL1_27256, CCACVL1_26575, CCACVL1_23816, CCACVL1_23690, CCACVL1_23567, CCACVL1_21792, CCACVL1_20855, CCACVL1_20805, CCACVL1_20613, CCACVL1_20600, CCACVL1_15335, CCACVL1_14593, CCACVL1_12373, CCACVL1_09712, CCACVL1_09126, CCACVL1_08509, CCACVL1_08391, CCACVL1_08337, CCACVL1_06847, CCACVL1_06379, CCACVL1_04153, CCACVL1_03926, CCACVL1_03924, CCACVL1_03925, CCACVL1_02794 -> Polyamine biosynthetic process, and Olefin metabolic process
CCACVL1_30902, CCACVL1_30163, CCACVL1_28648, CCACVL1_28348, CCACVL1_27255, CCACVL1_27256, CCACVL1_23816, CCACVL1_23690, CCACVL1_21792, CCACVL1_20855, CCACVL1_14593, CCACVL1_12373, CCACVL1_09712, CCACVL1_09126, CCACVL1_08509, CCACVL1_08391, CCACVL1_08337, CCACVL1_06847, CCACVL1_06379, CCACVL1_04153, CCACVL1_03926, CCACVL1_03924, CCACVL1_03925, CCACVL1_02794 -> Polyamine biosynthetic process, and S-adenosylmethionine synthetase
CCACVL1_30163, CCACVL1_28648, CCACVL1_28348, CCACVL1_23690, CCACVL1_21792, CCACVL1_20855, CCACVL1_14593, CCACVL1_12373, CCACVL1_09712, CCACVL1_08337, CCACVL1_06379, CCACVL1_04153, CCACVL1_03926, CCACVL1_03924, CCACVL1_03925 -> Polyamine biosynthesis, and S-adenosylmethionine synthetase
CCACVL1_30163, CCACVL1_28648, CCACVL1_28348, CCACVL1_21792, CCACVL1_14593, CCACVL1_12373, CCACVL1_09712, CCACVL1_08337, CCACVL1_06379, CCACVL1_04153 -> Adenosylmethionine decarboxylase, and Spermidine synthase activity
CCACVL1_28648, CCACVL1_28348, CCACVL1_21792, CCACVL1_12373, CCACVL1_08337 -> Autocatalytic cleavage, and Beta-eliminating lyase
CCACVL1_30902, CCACVL1_27256, CCACVL1_09126, CCACVL1_08391, CCACVL1_06847 -> Spermine:oxygen oxidoreductase (spermidine-forming) activity, and Ornithine decarboxylase
CCACVL1_30343, CCACVL1_26575, CCACVL1_23567, CCACVL1_20613, CCACVL1_20600 -> 1-aminocyclopropane-1-carboxylate oxidase activity, and 1-aminocyclopropane-1-carboxylate synthase activity
CCACVL1_29649, CCACVL1_29575, CCACVL1_28850, CCACVL1_28406, CCACVL1_27969, CCACVL1_27751, CCACVL1_27700, CCACVL1_27674, CCACVL1_27673, CCACVL1_27121, CCACVL1_27062, CCACVL1_25603, CCACVL1_25604, CCACVL1_22991, CCACVL1_22913, CCACVL1_22969, CCACVL1_22909, CCACVL1_22719, CCACVL1_22654, CCACVL1_22169, CCACVL1_22055, CCACVL1_21334, CCACVL1_21333, CCACVL1_20608, CCACVL1_20225, CCACVL1_18426, CCACVL1_17135, CCACVL1_16883, CCACVL1_15456, CCACVL1_14429, CCACVL1_14106, CCACVL1_14059, CCACVL1_13744, CCACVL1_13352, CCACVL1_12867, CCACVL1_12784, CCACVL1_12132, CCACVL1_11257, CCACVL1_11240, CCACVL1_10140, CCACVL1_08600, CCACVL1_08321, CCACVL1_04872, CCACVL1_04864, CCACVL1_04645, CCACVL1_03527, CCACVL1_01614, CCACVL1_00550, CCACVL1_00434 -> Sulfur amino acid metabolic process, and S-adenosylmethionine metabolic process
CCACVL1_29649, CCACVL1_28406, CCACVL1_27969, CCACVL1_27700, CCACVL1_27674, CCACVL1_27673, CCACVL1_27121, CCACVL1_25603, CCACVL1_25604, CCACVL1_22991, CCACVL1_22913, CCACVL1_22969, CCACVL1_22909, CCACVL1_22719, CCACVL1_22654, CCACVL1_22169, CCACVL1_22055, CCACVL1_21334, CCACVL1_21333, CCACVL1_20225, CCACVL1_18426, CCACVL1_17135, CCACVL1_14106, CCACVL1_13744, CCACVL1_13352, CCACVL1_11240, CCACVL1_04872, CCACVL1_04864, CCACVL1_04645, CCACVL1_03527, CCACVL1_00434 -> Methionine metabolic process, and Adenosylhomocysteinase activity
CCACVL1_29649, CCACVL1_28406, CCACVL1_27700, CCACVL1_25603, CCACVL1_25604, CCACVL1_22991, CCACVL1_22913, CCACVL1_22969, CCACVL1_22909, CCACVL1_22055, CCACVL1_21334, CCACVL1_21333, CCACVL1_20225, CCACVL1_18426, CCACVL1_17135, CCACVL1_14106, CCACVL1_13744, CCACVL1_13352, CCACVL1_11240, CCACVL1_04872, CCACVL1_04864, CCACVL1_00434 -> Sulfur amino acid biosynthetic process, and Adenosylhomocysteinase activity
CCACVL1_29649, CCACVL1_27700, CCACVL1_25603, CCACVL1_22991, CCACVL1_22913, CCACVL1_21334, CCACVL1_21333, CCACVL1_20225, CCACVL1_18426, CCACVL1_17135, CCACVL1_14106, CCACVL1_13744, CCACVL1_13352, CCACVL1_11240, CCACVL1_04872, CCACVL1_04864, CCACVL1_00434 -> Sulfur amino acid biosynthetic process
CCACVL1_22913, CCACVL1_21333, CCACVL1_18426, CCACVL1_17135, CCACVL1_13744, CCACVL1_11240, CCACVL1_00434 -> Mixed, incl. Cys/Met metabolism, pyridoxal phosphate-dependent enzyme, and Cysteine synthase activity
CCACVL1_29649, CCACVL1_27700, CCACVL1_20225, CCACVL1_14106, CCACVL1_13352, CCACVL1_04864 -> S-methyltransferase activity, and FAD-linked oxidoreductase-like
CCACVL1_27969, CCACVL1_27674, CCACVL1_27673, CCACVL1_27121, CCACVL1_22654 -> Amino acid salvage
CCACVL1_28850, CCACVL1_20608, CCACVL1_16883, CCACVL1_15456, CCACVL1_14429, CCACVL1_12867, CCACVL1_12132, CCACVL1_11257, CCACVL1_10140, CCACVL1_08600, CCACVL1_08321, CCACVL1_01614, CCACVL1_00550 -> Mixed, incl. Tryptophan synthase activity, and Serine O-acyltransferase activity
CCACVL1_28850, CCACVL1_15456, CCACVL1_14429, CCACVL1_12867, CCACVL1_12132, CCACVL1_01614 -> Tryptophan synthase activity, and Isoleucine biosynthesis
CCACVL1_20608, CCACVL1_16883, CCACVL1_11257, CCACVL1_08600, CCACVL1_08321, CCACVL1_00550 -> Serine O-acyltransferase activity, and Divalent inorganic anion homeostasis
CCACVL1_30817, CCACVL1_30217, CCACVL1_27176, CCACVL1_26627, CCACVL1_25063, PURA, CCACVL1_22275, CCACVL1_22158, CCACVL1_21398, CCACVL1_21322, CCACVL1_20912, CCACVL1_19619, CCACVL1_19589, CCACVL1_18004, CCACVL1_17956, CCACVL1_17720, CCACVL1_17288, CCACVL1_16877, CCACVL1_16744, CCACVL1_16507, CCACVL1_16389, CCACVL1_16373, CCACVL1_16387, CCACVL1_16315, CCACVL1_16046, CCACVL1_15969, CCACVL1_15316, CCACVL1_15148, CCACVL1_14491, CCACVL1_14169, CCACVL1_09775, CCACVL1_09455, CCACVL1_07037, CCACVL1_06984, CCACVL1_06463, CCACVL1_05842, CCACVL1_05368, CCACVL1_05274, CCACVL1_04870, CCACVL1_04586, CCACVL1_00532, CCACVL1_00157 -> Folic acid-containing compound metabolic process, and De novo IMP biosynthetic process
CCACVL1_30817, CCACVL1_30217, CCACVL1_27176, CCACVL1_26627, PURA, CCACVL1_22275, CCACVL1_22158, CCACVL1_21398, CCACVL1_20912, CCACVL1_19589, CCACVL1_18004, CCACVL1_17956, CCACVL1_17720, CCACVL1_17288, CCACVL1_16877, CCACVL1_16744, CCACVL1_16389, CCACVL1_16373, CCACVL1_16387, CCACVL1_16315, CCACVL1_16046, CCACVL1_15316, CCACVL1_15148, CCACVL1_14491, CCACVL1_14169, CCACVL1_09775, CCACVL1_09455, CCACVL1_07037, CCACVL1_06984, CCACVL1_05842, CCACVL1_05368, CCACVL1_05274, CCACVL1_04870, CCACVL1_04586, CCACVL1_00532, CCACVL1_00157 -> One carbon pool by folate, and De novo IMP biosynthetic process
CCACVL1_30217, CCACVL1_26627, CCACVL1_22275, CCACVL1_21398, CCACVL1_20912, CCACVL1_17956, CCACVL1_16877, CCACVL1_16373, CCACVL1_15148, CCACVL1_14491, CCACVL1_09775, CCACVL1_09455, CCACVL1_05842, CCACVL1_04870, CCACVL1_04586, CCACVL1_00532, CCACVL1_00157 -> Glycine metabolic process, and At4g14100-like
CCACVL1_30217, CCACVL1_26627, CCACVL1_22275, CCACVL1_20912, CCACVL1_17956, CCACVL1_16877, CCACVL1_16373, CCACVL1_15148, CCACVL1_14491, CCACVL1_09775, CCACVL1_04870, CCACVL1_00157 -> Glycine metabolic process, and glycine:2-oxoglutarate aminotransferase activity
CCACVL1_30217, CCACVL1_20912, CCACVL1_16373, CCACVL1_04870, CCACVL1_00157 -> Glycine catabolic process, and Serine binding
CCACVL1_28521, CCACVL1_18811, CCACVL1_16792, CCACVL1_15022, CCACVL1_11108 -> Mixed, incl. NUC153 domain, and CBF/Mak21 family
CCACVL1_27176, PURA, CCACVL1_22158, CCACVL1_19589, CCACVL1_18004, CCACVL1_17720, CCACVL1_17288, CCACVL1_16744, CCACVL1_16389, CCACVL1_16387, CCACVL1_16315, CCACVL1_15316, CCACVL1_07037, CCACVL1_06984, CCACVL1_05368, CCACVL1_05274 -> De novo IMP biosynthetic process, and Tetrahydrofolate interconversion
PURA, CCACVL1_22158, CCACVL1_19589, CCACVL1_18004, CCACVL1_17720, CCACVL1_16744, CCACVL1_16387, CCACVL1_16315, CCACVL1_15316, CCACVL1_06984 -> De novo IMP biosynthetic process
CCACVL1_22158, CCACVL1_18004, CCACVL1_17720, CCACVL1_16744, CCACVL1_15316 -> De novo IMP biosynthetic process
CCACVL1_27176, CCACVL1_17288, CCACVL1_16389, CCACVL1_07037, CCACVL1_05274 -> Mixed, incl. Formyl transferase, and Divalent inorganic anion homeostasis
CCACVL1_25063, CCACVL1_21322, CCACVL1_19619, CCACVL1_16507, CCACVL1_15969, CCACVL1_06463 -> Tetrahydrofolylpolyglutamate metabolic process, and GTP cyclohydrolase I, C-terminal/NADPH-dependent 7-cyano-7-deazaguanine reductase
CCACVL1_30950, CCACVL1_30739, CCACVL1_30642, CCACVL1_28390, CCACVL1_27463, CCACVL1_27003, CCACVL1_26873, CCACVL1_26819, CCACVL1_25967, CCACVL1_25495, CCACVL1_25478, CCACVL1_24491, CCACVL1_24461, CCACVL1_24130, CCACVL1_24129, CCACVL1_23852, CCACVL1_22631, CCACVL1_20537, CCACVL1_18377, CCACVL1_18182, CCACVL1_18180, CCACVL1_17805, CCACVL1_17410, CCACVL1_17411, CCACVL1_16370, CCACVL1_16368, CCACVL1_15455, CCACVL1_15390, CCACVL1_14495, CCACVL1_14361, CCACVL1_14292, CCACVL1_13884, CCACVL1_13206, CCACVL1_13083, CCACVL1_11876, CCACVL1_10902, CCACVL1_10727, CCACVL1_10532, CCACVL1_10160, CCACVL1_08779, CCACVL1_08218, CCACVL1_07253, CCACVL1_06405, CCACVL1_06396, CCACVL1_06058, CCACVL1_05982, CCACVL1_05302, CCACVL1_05266, CCACVL1_04737, CCACVL1_04490, CCACVL1_04489, CCACVL1_03182, CCACVL1_02156, CCACVL1_01446, CCACVL1_01424, CCACVL1_00125 -> Phenylalanine, tyrosine and tryptophan biosynthesis, and Aromatic-L-amino-acid decarboxylase
CCACVL1_30739, CCACVL1_30642, CCACVL1_28390, CCACVL1_27463, CCACVL1_27003, CCACVL1_26873, CCACVL1_25495, CCACVL1_24491, CCACVL1_24461, CCACVL1_23852, CCACVL1_18182, CCACVL1_18180, CCACVL1_17411, CCACVL1_15455, CCACVL1_15390, CCACVL1_14495, CCACVL1_14361, CCACVL1_14292, CCACVL1_13884, CCACVL1_13083, CCACVL1_11876, CCACVL1_10902, CCACVL1_10160, CCACVL1_08218, CCACVL1_07253, CCACVL1_06405, CCACVL1_05982, CCACVL1_05266, CCACVL1_04490, CCACVL1_04489, CCACVL1_03182, CCACVL1_02156, CCACVL1_01446, CCACVL1_01424 -> Aromatic amino acid family biosynthetic process
CCACVL1_30739, CCACVL1_30642, CCACVL1_27463, CCACVL1_27003, CCACVL1_26873, CCACVL1_24491, CCACVL1_24461, CCACVL1_23852, CCACVL1_18182, CCACVL1_18180, CCACVL1_17411, CCACVL1_15455, CCACVL1_15390, CCACVL1_14495, CCACVL1_14292, CCACVL1_13884, CCACVL1_13083, CCACVL1_11876, CCACVL1_10902, CCACVL1_10160, CCACVL1_08218, CCACVL1_06405, CCACVL1_04490, CCACVL1_04489, CCACVL1_03182, CCACVL1_02156, CCACVL1_01446, CCACVL1_01424 -> Aromatic amino acid family biosynthetic process, and Menaquinone metabolic process
CCACVL1_30739, CCACVL1_30642, CCACVL1_24491, CCACVL1_23852, CCACVL1_18182, CCACVL1_18180, CCACVL1_17411, CCACVL1_15455, CCACVL1_15390, CCACVL1_14495, CCACVL1_13083, CCACVL1_11876, CCACVL1_10902, CCACVL1_08218, CCACVL1_06405, CCACVL1_04490, CCACVL1_03182, CCACVL1_02156, CCACVL1_01446 -> Mixed, incl. Tryptophan biosynthetic process, and Chorismate synthase activity
CCACVL1_30739, CCACVL1_30642, CCACVL1_24491, CCACVL1_23852, CCACVL1_18180, CCACVL1_15455, CCACVL1_14495, CCACVL1_11876, CCACVL1_10902, CCACVL1_08218, CCACVL1_06405, CCACVL1_03182, CCACVL1_02156, CCACVL1_01446 -> Tryptophan biosynthetic process, and Menaquinone metabolic process
